7-cyano-7-deazaguanine biosynthesis in Marinomonas ushuaiensis DSM 15871

Class: Purine metabolism. Proteins placed by automatic annotation (unreviewed entries).

Member: 7-cyano-7-deazaguanine synthase (EC 6.3.4.20). Genes: queC (MUS1_07180, X7E944)
  7-carboxy-7-carbaguanine + NH4(+) + 2 ATP = 7-cyano-7-carbaguanine + 2 AMP + 2 diphosphate + 2 H(+) [RHEA:27982]
